Prostate Cancer, Hereditary, 9
Mus musculus, Rat Genome Database disease ontology annotations

Identifier: DOID:9003452
Synonyms: HOXB13-RELATED CONDITION; HPC9
Parent terms: is a Familial Prostate Cancer
Evidence codes: ISO sequence orthology

Genes annotated directly (1):
- Hoxb13 (homeobox B13): ISO from CTD; ISO from OMIM; ISO from ClinVar PMID:22781434
